Murein Biosynthesis in Pedobacter psychrophilus CCM 8644
Subsystem of EMBL GEMs Pedobacter psychrophilus CCM 8644, a genome-scale metabolic model of Pedobacter psychrophilus CCM 8644. It holds 12 reactions and 8 genes.
The model file names no subsystems; reactions are grouped by the subsystem or pathway that their identifiers have in BiGG, VMH, KEGG or MetaCyc, so a group may be only a fragment of its pathway.

reaction | equation | compartment | EC | gene rule | PMID
MDDCP5pp: Murein D,D-carboxypeptidase (murein5p3p) (periplasm) | H2O + Two linked disacharide pentapeptide and tripeptide murein units (uncrosslinked, middle of chain) -> D-Alanine + Two linked disacharide tetrapeptide and tripeptide murein units (uncrosslinked, middle of chain) | periplasm | 3.4.16.4 | WP_082911336.1 | -
MLDCP2Bpp: Murein L,D-carboxypeptidase (murein4p3p) (periplasm) | H2O + Two linked disacharide tetrapeptide and tripeptide murein units (uncrosslinked, middle of chain) -> D-Alanine + Two linked disacharide tripeptide murein units (uncrosslinked, middle of chain) | periplasm | 3.4.17.13 | - | -
MPTG: Murein polymerizing transglycosylase | 2 Undecaprenyl-diphospho-N-acetylmuramoyl-(N-acetylglucosamine)-L-ala-D-glu-meso-2,6-diaminopimeloyl-D-ala-D-ala [cytosol] -> 2 H+ [cytosol] + 2 Undecaprenyl diphosphate [cytosol] + Two linked disacharide pentapeptide murein units (uncrosslinked, middle of chain) [periplasm] | several | - | WP_068820713.1 or WP_068821746.1 or WP_068821808.1 or WP_068821863.1 or WP_068821881.1 | -
MCTP1App: Murein crosslinking transpeptidase 1A:(A2pm->D-ala) (periplasm) | Two linked disacharide pentapeptide murein units (uncrosslinked, middle of chain) -> D-Alanine + Two disacharide linked murein units, pentapeptide crosslinked tetrapeptide (A2pm->D-ala) (middle of chain) | periplasm | - | WP_068820880.1 or WP_068821863.1 | -
MDDCP1pp: Murein D,D-carboxypeptidase (murein5px4p) (periplasm) | H2O + Two disacharide linked murein units, pentapeptide crosslinked tetrapeptide (A2pm->D-ala) (middle of chain) -> D-Alanine + Two disacharide linked murein units, tetrapeptide corsslinked tetrapeptide (A2pm->D-ala) (middle of chain) | periplasm | 3.4.16.4 | WP_082911336.1 | -
MCTP1Bpp: Murein crosslinking transpeptidase 1B:(A2pm->A2pm) (periplasm) | Two linked disacharide pentapeptide murein units (uncrosslinked, middle of chain) -> D-Alanyl-D-alanine + Two disacharide linked murein units, pentapeptide corsslinked tripeptide (A2pm->A2pm) (middle of chain) | periplasm | - | WP_068820880.1 or WP_068821863.1 | -
MDDCP3pp: Murein D,D-carboxypeptidase (murein5p5p) (periplasm) | H2O + Two linked disacharide pentapeptide murein units (uncrosslinked, middle of chain) -> D-Alanine + Two linked disacharide pentapeptide and tetrapeptide murein units (uncrosslinked, middle of chain) | periplasm | 3.4.16.4 | WP_082911336.1 | -
MDDCP4pp: Murein D,D-carboxypeptidase (murein5p4p) (periplasm) | H2O + Two linked disacharide pentapeptide and tetrapeptide murein units (uncrosslinked, middle of chain) -> D-Alanine + Two linked disacharide tetrapeptide murein units (uncrosslinked, middle of chain) | periplasm | 3.4.16.4 | WP_082911336.1 | -
MLDCP1Bpp: Murein L,D-carboxypeptidase (murein4p4p) (periplasm) | H2O + Two linked disacharide tetrapeptide murein units (uncrosslinked, middle of chain) -> D-Alanine + Two linked disacharide tetrapeptide and tripeptide murein units (uncrosslinked, middle of chain) | periplasm | 3.4.17.13 | - | -
MPTG2: Murein polymerizing transglycosylase 2 (three linked units) | Undecaprenyl-diphospho-N-acetylmuramoyl-(N-acetylglucosamine)-L-ala-D-glu-meso-2,6-diaminopimeloyl-D-ala-D-ala [cytosol] + Two linked disacharide pentapeptide murein units (uncrosslinked, middle of chain) [periplasm] -> H+ [cytosol] + Undecaprenyl diphosphate [cytosol] + Three linked disacharide pentapeptide murein units (uncrosslinked, middle of chain) [periplasm] | several | - | WP_068821863.1 or WP_068821881.1 or WP_068823031.1 | -
MCTP2App: Murein crosslinking transpeptidase 1A:(A2pm->D-ala) (periplasm) | Three linked disacharide pentapeptide murein units (uncrosslinked, middle of chain) -> 2 D-Alanine + Three disacharide linked murein units (pentapeptide crosslinked tetrapeptide (A2pm->D-ala) tetrapeptide corsslinked tetrapeptide (A2pm->D-ala)) (middle of chain) | periplasm | - | WP_068820880.1 or WP_068821863.1 | -
MDDCP2pp: Murein D,D-carboxypeptidase (murein5px4px4p) (periplasm) | H2O + Three disacharide linked murein units (pentapeptide crosslinked tetrapeptide (A2pm->D-ala) tetrapeptide corsslinked tetrapeptide (A2pm->D-ala)) (middle of chain) -> D-Alanine + Three disacharide linked murein units (tetrapeptide crosslinked tetrapeptide (A2pm->D-ala) & tetrapeptide corsslinked tetrapeptide (A2pm->D-ala)) (middle of chain) | periplasm | 3.4.16.4 | WP_082911336.1 | -